Pathway: Flagellar assembly - Actinobacillus pleuropneumoniae L20 (serotype 5b)
KEGG pathway apl02040
Organism: Actinobacillus pleuropneumoniae L20 (serotype 5b) (Prokaryotes > Bacteria > other Gammaproteobacteria > Actinobacillus)
Derived from the reference map by orthology, which does not show that the pathway is active here.
Class: Cellular Processes > Cell motility

Genes
APL_1657: putative amino-acid ABC transporter-binding protein [K02424]
rpoD (APL_1475): RNA polymerase sigma factor 70 [K03086]
